EMBL GEMs Pontibacillus marinus BH030004 DSM 16465: Membrane Lipid Metabolism
Organism: Pontibacillus marinus BH030004 DSM 16465
50 reactions and 25 genes.
The model file names no subsystems; reactions are grouped by the subsystem or pathway that their identifiers have in BiGG, VMH, KEGG or MetaCyc, so a group may be only a fragment of its pathway.

reaction | equation | compartment | EC | gene rule | PMID
Acyl-CoA dehydrogenase (butanoyl-CoA) | Butanoyl-CoA + Flavin adenine dinucleotide oxidized ⇌ Crotonoyl-CoA + Flavin adenine dinucleotide reduced | cytosol | 1.3.99.3 | WP_027445844.1 or WP_027448717.1 | -
3-hydroxyacyl-CoA dehydratase (3-hydroxybutanoyl-CoA) | (S)-3-Hydroxybutanoyl-CoA ⇌ Crotonoyl-CoA + H2O | cytosol | 4.2.1.55 | WP_027446265.1 or WP_027447116.1 or WP_081673086.1 | -
Acyl-CoA dehydrogenase (hexanoyl-CoA) | Flavin adenine dinucleotide oxidized + Hexanoyl-CoA (n-C6:0CoA) ⇌ Flavin adenine dinucleotide reduced + Trans-Hex-2-enoyl-CoA | cytosol | 1.3.99.3 | WP_027445844.1 or WP_027448717.1 | -
3-hydroxyacyl-CoA dehydratase (3-hydroxyhexanoyl-CoA) | (S)-3-Hydroxyhexanoyl-CoA ⇌ H2O + Trans-Hex-2-enoyl-CoA | cytosol | 4.2.1.74 | WP_027445698.1 or WP_027446265.1 or WP_027447116.1 or WP_027447218.1 or WP_081673086.1 | -
Acyl-CoA dehydrogenase (octanoyl-CoA) | Flavin adenine dinucleotide oxidized + Octanoyl-CoA (n-C8:0CoA) ⇌ Flavin adenine dinucleotide reduced + Trans-Oct-2-enoyl-CoA | cytosol | 1.3.99.3 | WP_027445844.1 or WP_027448717.1 | -
3-hydroxyacyl-CoA dehydratase (3-hydroxyoctanoyl-CoA) | (S)-3-Hydroxyoctanoyl-CoA ⇌ H2O + Trans-Oct-2-enoyl-CoA | cytosol | 4.2.1.74 | WP_027445698.1 or WP_027446265.1 or WP_027447116.1 or WP_027447218.1 or WP_081673086.1 | -
Acyl-CoA dehydrogenase (dodecanoyl-CoA) | Dodecanoyl-CoA (n-C12:0CoA) + Flavin adenine dinucleotide oxidized → Trans-Dodec-2-enoyl-CoA + Flavin adenine dinucleotide reduced | cytosol | 1.3.99.3 | WP_027445844.1 or WP_027448717.1 | -
3-hydroxyacyl-CoA dehydratase (3-hydroxydodecanoyl-CoA) | (S)-3-Hydroxydodecanoyl-CoA ⇌ Trans-Dodec-2-enoyl-CoA + H2O | cytosol | 4.2.1.74 | WP_027446265.1 or WP_027447116.1 or WP_081673086.1 | -
Acyl-CoA dehydrogenase (tetradecanoyl-CoA) | Flavin adenine dinucleotide oxidized + Tetradecanoyl-CoA (n-C14:0CoA) ⇌ Flavin adenine dinucleotide reduced + Trans-Tetradec-2-enoyl-CoA | cytosol | 1.3.99.3 | WP_027445844.1 or WP_027448717.1 | -
3-cis-2-trans-enoyl-CoA isomerase | Tetradecenoyl-CoA (n-C14:1CoA) ⇌ Trans-Tetradec-2-enoyl-CoA | cytosol | 5.3.3.8 | WP_027446265.1 or WP_027447116.1 or WP_051254981.1 or WP_081673086.1 | -
3-hydroxyacyl-CoA dehydratase (3-hydroxytetradecanoyl-CoA) | (S)-3-Hydroxytetradecanoyl-CoA ⇌ H2O + Trans-Tetradec-2-enoyl-CoA | cytosol | 4.2.1.74 | WP_027445698.1 or WP_027446265.1 or WP_027447116.1 or WP_027447218.1 or WP_081673086.1 | -
Acyl-CoA dehydrogenase (octadecanoyl-CoA) | Flavin adenine dinucleotide oxidized + Stearoyl-CoA (n-C18:0CoA) ⇌ Flavin adenine dinucleotide reduced + Trans-Octadec-2-enoyl-CoA | cytosol | - | WP_027445844.1 or WP_027448717.1 | -
3-cis-2-trans-enoyl-CoA isomerase | Octadecenoyl-CoA (n-C18:1CoA) ⇌ Trans-Octadec-2-enoyl-CoA | cytosol | 5.3.3.8 | WP_027446265.1 or WP_027447116.1 or WP_051254981.1 or WP_081673086.1 | -
3-hydroxyacyl-CoA dehydratase (3-hydroxyoctadecanoyl-CoA) | (S)-3-Hydroxyoctadecanoyl-CoA ⇌ H2O + Trans-Octadec-2-enoyl-CoA | cytosol | 4.2.1.134 | WP_027446265.1 or WP_027447116.1 or WP_081673086.1 | -
3-cis-2-trans-enoyl-CoA isomerase | Hexadecenoyl-CoA (n-C16:1CoA) ⇌ Trans-Hexadec-2-enoyl-CoA | cytosol | 5.3.3.8 | WP_027446265.1 or WP_027447116.1 or WP_051254981.1 or WP_081673086.1 | -
Acyl-CoA dehydrogenase (hexadecanoyl-CoA) | Flavin adenine dinucleotide oxidized + Palmitoyl-CoA (n-C16:0CoA) ⇌ Flavin adenine dinucleotide reduced + Trans-Hexadec-2-enoyl-CoA | cytosol | 1.3.99.3 | WP_027445844.1 or WP_027448717.1 | -
3-hydroxyacyl-CoA dehydratase (3-hydroxyhexadecanoyl-CoA) | (S)-3-Hydroxyhexadecanoyl-CoA ⇌ H2O + Trans-Hexadec-2-enoyl-CoA | cytosol | 4.2.1.74 | WP_027445698.1 or WP_027446265.1 or WP_027447116.1 or WP_027447218.1 or WP_081673086.1 | -
Acetyl-CoA C-acetyltransferase | 2 Acetyl-CoA ⇌ Acetoacetyl-CoA + Coenzyme A | cytosol | 2.3.1.9 | WP_027446268.1 or WP_027447900.1 or WP_027448427.1 or WP_027448713.1 or WP_051255189.1 | -
3-hydroxyacyl-CoA dehydrogenase (acetoacetyl-CoA) | Acetoacetyl-CoA + H+ + Nicotinamide adenine dinucleotide - reduced ⇌ (S)-3-Hydroxybutanoyl-CoA + Nicotinamide adenine dinucleotide | cytosol | 1.1.1.35 | WP_027448714.1 | -
3-hydroxyacyl-CoA dehydrogenase (acetoacetyl-CoA) | (S)-3-Hydroxybutanoyl-CoA + Nicotinamide adenine dinucleotide → Acetoacetyl-CoA + H+ + Nicotinamide adenine dinucleotide - reduced | cytosol | 1.1.1.35 | WP_051254981.1 | -
3-ketoacyl-CoA thiolase | Acetoacetyl-CoA + Coenzyme A → 2 Acetyl-CoA | cytosol | 2.3.1.9 | WP_027448713.1 | -
Acetyl-CoA C-acyltransferase (butanoyl-CoA) (r) | Acetyl-CoA + Butanoyl-CoA ⇌ 3-Oxohexanoyl-CoA + Coenzyme A | cytosol | 2.3.1.9 | WP_027445969.1 or WP_027448427.1 or WP_027448713.1 or WP_051255189.1 | -
3-hydroxyacyl-CoA dehydrogenase (3-oxohexanoyl-CoA) | 3-Oxohexanoyl-CoA + H+ + Nicotinamide adenine dinucleotide - reduced ⇌ (S)-3-Hydroxyhexanoyl-CoA + Nicotinamide adenine dinucleotide | cytosol | 1.1.1.35 | WP_027445970.1 or WP_027448714.1 | -
3-hydroxyacyl-CoA dehydrogenase (3-oxohexanoyl-CoA) | (S)-3-Hydroxyhexanoyl-CoA + Nicotinamide adenine dinucleotide → 3-Oxohexanoyl-CoA + H+ + Nicotinamide adenine dinucleotide - reduced | cytosol | 1.1.1.35 | WP_051254981.1 | -
Acetyl-CoA C-acyltransferase (hexanoyl-CoA) (r) | Acetyl-CoA + Hexanoyl-CoA (n-C6:0CoA) ⇌ 3-Oxooctanoyl-CoA + Coenzyme A | cytosol | 2.3.1.9 | WP_027445969.1 or WP_027448427.1 or WP_027448713.1 or WP_051255189.1 | -
3-hydroxyacyl-CoA dehydrogenase (3-oxooctanoyl-CoA) | 3-Oxooctanoyl-CoA + H+ + Nicotinamide adenine dinucleotide - reduced ⇌ (S)-3-Hydroxyoctanoyl-CoA + Nicotinamide adenine dinucleotide | cytosol | 1.1.1.35 | WP_027445970.1 or WP_027448714.1 | -
3-hydroxyacyl-CoA dehydrogenase (3-oxooctanoyl-CoA) | (S)-3-Hydroxyoctanoyl-CoA + Nicotinamide adenine dinucleotide → 3-Oxooctanoyl-CoA + H+ + Nicotinamide adenine dinucleotide - reduced | cytosol | 1.1.1.35 | WP_051254981.1 | -
Acetyl-CoA C-acyltransferase (octanoyl-CoA) (r) | Acetyl-CoA + Octanoyl-CoA (n-C8:0CoA) ⇌ 3-Oxodecanoyl-CoA + Coenzyme A | cytosol | 2.3.1.9 | WP_027445969.1 or WP_027448427.1 or WP_027448713.1 or WP_051255189.1 | -
3-hydroxyacyl-CoA dehydrogenase (3-oxodecanoyl-CoA) | 3-Oxodecanoyl-CoA + H+ + Nicotinamide adenine dinucleotide - reduced ⇌ (S)-3-Hydroxydecanoyl-CoA + Nicotinamide adenine dinucleotide | cytosol | 1.1.1.35 | WP_027445970.1 or WP_027448714.1 | -
3-hydroxyacyl-CoA dehydratase (3-hydroxydecanoyl-CoA) | (S)-3-Hydroxydecanoyl-CoA ⇌ Trans-Dec-2-enoyl-CoA + H2O | cytosol | 4.2.1.74 | WP_027445698.1 or WP_027446265.1 or WP_027447116.1 or WP_027447218.1 or WP_081673086.1 | -
Acyl-CoA dehydrogenase (decanoyl-CoA) | Decanoyl-CoA (n-C10:0CoA) + Flavin adenine dinucleotide oxidized ⇌ Trans-Dec-2-enoyl-CoA + Flavin adenine dinucleotide reduced | cytosol | 1.3.99.3 | WP_027445844.1 or WP_027448717.1 | -
3-hydroxyacyl-CoA dehydrogenase (3-oxodecanoyl-CoA) | (S)-3-Hydroxydecanoyl-CoA + Nicotinamide adenine dinucleotide → 3-Oxodecanoyl-CoA + H+ + Nicotinamide adenine dinucleotide - reduced | cytosol | 1.1.1.35 | WP_051254981.1 | -
Acetyl-CoA C-acyltransferase (dodecanoyl-CoA) (r) | Acetyl-CoA + Dodecanoyl-CoA (n-C12:0CoA) ⇌ 3-Oxotetradecanoyl-CoA + Coenzyme A | cytosol | 2.3.1.9 | WP_027448427.1 or WP_027448713.1 or WP_051255189.1 | -
3-hydroxyacyl-CoA dehydrogenase (3-oxotetradecanoyl-CoA) | 3-Oxotetradecanoyl-CoA + H+ + Nicotinamide adenine dinucleotide - reduced ⇌ (S)-3-Hydroxytetradecanoyl-CoA + Nicotinamide adenine dinucleotide | cytosol | 1.1.1.35 | WP_027445970.1 or WP_027448714.1 | -
3-hydroxyacyl-CoA dehydrogenase (3-oxotetradecanoyl-CoA) | (S)-3-Hydroxytetradecanoyl-CoA + Nicotinamide adenine dinucleotide → 3-Oxotetradecanoyl-CoA + H+ + Nicotinamide adenine dinucleotide - reduced | cytosol | 1.1.1.35 | WP_051254981.1 | -
Acetyl-CoA C-acyltransferase (tetradecanoyl-CoA) (r) | Acetyl-CoA + Tetradecanoyl-CoA (n-C14:0CoA) ⇌ 3-Oxohexadecanoyl-CoA + Coenzyme A | cytosol | 2.3.1.9 | WP_027445969.1 or WP_027448427.1 or WP_027448713.1 or WP_051255189.1 | -
3-hydroxyacyl-CoA dehydrogenase (3-oxohexadecanoyl-CoA) | 3-Oxohexadecanoyl-CoA + H+ + Nicotinamide adenine dinucleotide - reduced ⇌ (S)-3-Hydroxyhexadecanoyl-CoA + Nicotinamide adenine dinucleotide | cytosol | 1.1.1.35 | WP_027445970.1 or WP_027448714.1 | -
3-hydroxyacyl-CoA dehydrogenase (3-oxohexadecanoyl-CoA) | (S)-3-Hydroxyhexadecanoyl-CoA + Nicotinamide adenine dinucleotide → 3-Oxohexadecanoyl-CoA + H+ + Nicotinamide adenine dinucleotide - reduced | cytosol | 1.1.1.35 | WP_051254981.1 | -
Acetyl-CoA acyltransferase (hexadecanoyl-CoA), (r) | 3-Oxooctadecanoyl-CoA + Coenzyme A ⇌ Acetyl-CoA + Palmitoyl-CoA (n-C16:0CoA) | cytosol | - | WP_027448427.1 or WP_027448713.1 | -
Acetyl-CoA carboxylase | Acetyl-CoA + ATP + Bicarbonate → ADP + H+ + Malonyl-CoA + Phosphate | cytosol | 6.4.1.2 | (WP_027445696.1 and WP_081672940.1) or (WP_027447182.1 and WP_027447332.1 and WP_027447333.1 and WP_027448556.1 and WP_027448557.1) | -
Malonyl-CoA-ACP transacylase | Acyl carrier protein + Malonyl-CoA ⇌ Coenzyme A + Malonyl-[acyl-carrier protein] | cytosol | 2.3.1.86 | - | -
Beta-ketoacyl-ACP synthase | Acetyl-ACP + H+ + Malonyl-[acyl-carrier protein] → Acyl carrier protein + Acetoacetyl-ACP + CO2 | cytosol | 2.3.1.86 | WP_027445425.1 or WP_027446694.1 | -
Acetyl-CoA ACP transacylase | Acyl carrier protein + Acetyl-CoA ⇌ Acetyl-ACP + Coenzyme A | cytosol | 2.3.1.86 | WP_027446694.1 | -
Beta-ketoacyl-ACP synthase (2) | Acetyl-CoA + H+ + Malonyl-[acyl-carrier protein] → Acetoacetyl-ACP + CO2 + Coenzyme A | cytosol | 2.3.1.180 | WP_027446694.1 | -
Malonyl-ACP decarboxylase | H+ + Malonyl-[acyl-carrier protein] → Acetyl-ACP + CO2 | cytosol | 4.1.1.87 | WP_027446694.1 | -
Acetyl-CoA C-acyltransferase (decanoyl-CoA) (r) | 3-Oxododecanoyl-CoA + Coenzyme A → Acetyl-CoA + Decanoyl-CoA (n-C10:0CoA) | cytosol | 2.3.1.9 | WP_027448427.1 or WP_027448713.1 or WP_051255189.1 | -
3-hydroxyacyl-CoA dehydrogenase (3-oxododecanoyl-CoA) | 3-Oxododecanoyl-CoA + H+ + Nicotinamide adenine dinucleotide - reduced ⇌ (S)-3-Hydroxydodecanoyl-CoA + Nicotinamide adenine dinucleotide | cytosol | 1.1.1.35 | WP_027445970.1 or WP_027448714.1 | -
3-hydroxyacyl-CoA dehydrogenase (3-oxododecanoyl-CoA) | (S)-3-Hydroxydodecanoyl-CoA + Nicotinamide adenine dinucleotide → 3-Oxododecanoyl-CoA + H+ + Nicotinamide adenine dinucleotide - reduced | cytosol | 1.1.1.35 | WP_051254981.1 | -
3-hydroxyacyl-CoA dehydrogenase (3-oxooctadecanoyl-CoA), peroxisomal | 3-Oxooctadecanoyl-CoA + H+ + Nicotinamide adenine dinucleotide - reduced ⇌ (S)-3-Hydroxyoctadecanoyl-CoA + Nicotinamide adenine dinucleotide | cytosol | 1.1.1.35 | WP_027448714.1 | -
3-hydroxyacyl-CoA dehydrogenase (3-oxooctadecanoyl-CoA) | (S)-3-Hydroxyoctadecanoyl-CoA + Nicotinamide adenine dinucleotide → 3-Oxooctadecanoyl-CoA + H+ + Nicotinamide adenine dinucleotide - reduced | cytosol | 1.1.1.35 | WP_051254981.1 | -

Genes: WP_027446268.1, WP_027447900.1, WP_027448427.1, WP_027448713.1, WP_051255189.1, WP_027445969.1, WP_027445696.1, WP_081672940.1, WP_027447182.1, WP_027447332.1, WP_027447333.1, WP_027448556.1, WP_027448557.1, WP_027445844.1, WP_027448717.1, WP_027446694.1, WP_027446265.1, WP_027447116.1, WP_051254981.1, WP_081673086.1, WP_027445698.1, WP_027447218.1, WP_027448714.1, WP_027445970.1, WP_027445425.1